Organism: Corynebacterium heidelbergense. Proteins placed by automatic annotation (unreviewed entries).

Sub-pathway: 1,4-dihydroxy-2-naphthoate from chorismate
Step 2 of 7: 2-succinyl-5-enolpyruvyl-6-hydroxy-3-cyclohexene-1-carboxylic-acid synthase (EC 2.2.1.9). Genes: menD (DLJ54_04410, A0A364V6E6)
  isochorismate + 2-oxoglutarate + H(+) = 5-enolpyruvoyl-6-hydroxy-2-succinyl-cyclohex-3-ene-1-carboxylate + CO2 [RHEA:25593]
Step 6 of 7: 1,4-dihydroxy-2-naphthoyl-CoA synthase (EC 4.1.3.36). Genes: menB (DLJ54_04400, A0A364V6H0)
  2-succinylbenzoyl-CoA + H(+) = 1,4-dihydroxy-2-naphthoyl-CoA + H2O [RHEA:26562]

Pathway: 1,4-dihydroxy-2-naphthoate biosynthesis (quinol/quinone metabolism) in Corynebacterium heidelbergense.
